A KEGG organism pathway
Organism: Novosphingobium humi (Prokaryotes > Bacteria > Alphaproteobacteria > Novosphingobium)
Projected from a reference pathway through KEGG orthologs, so not all of it need apply to this organism.
Only part of this genome's gene assignments is listed here.

Reactions
Succinate + Quinone => Fumarate + Hydroquinone. Quinone + Succinate <=> Hydroquinone + Fumarate (R02164, EC 1.3.5.1). Catalysed by succinate dehydrogenase flavoprotein subunit: sdhA (PQ457_08855); succinate dehydrogenase iron-sulfur subunit: PQ457_04220; succinate dehydrogenase cytochrome b subunit: sdhC (PQ457_08865); succinate dehydrogenase membrane anchor subunit: sdhD (PQ457_08860).
Ubiquinone + NADH + H+ => Ubiquinol + NAD+. Ubiquinone + NADH + H+ + 4 H+ <=> Ubiquinol + NAD+ + 4 H+ (R11945, EC 7.1.1.2). Catalysed by NADH-quinone oxidoreductase subunit A: PQ457_04285; NADH-quinone oxidoreductase subunit B: PQ457_04290; NADH-quinone oxidoreductase subunit C: PQ457_04295; NADH-quinone oxidoreductase subunit D: PQ457_04300; NADH-quinone oxidoreductase subunit E: nuoE (PQ457_04310); NADH-quinone oxidoreductase subunit F: nuoF (PQ457_04315); NADH-quinone oxidoreductase subunit G: nuoG (PQ457_04320); NADH-quinone oxidoreductase subunit H: nuoH (PQ457_04325); NADH-quinone oxidoreductase subunit I: nuoI (PQ457_04330); NADH-quinone oxidoreductase subunit J: PQ457_04335; NADH-quinone oxidoreductase subunit K: nuoK (PQ457_04340); NADH-quinone oxidoreductase subunit L: nuoL (PQ457_04345); NADH-quinone oxidoreductase subunit M: PQ457_04350; NADH-quinone oxidoreductase subunit N: nuoN (PQ457_04355).

Other genes on the map
ccoN (PQ457_13235): cytochrome-c oxidase, cbb3-type subunit I [K00404; EC 7.1.1.9]
ccoO (PQ457_13230): cytochrome c oxidase cbb3-type subunit II [K00405]
ccoP (PQ457_13220): cytochrome c oxidase cbb3-type subunit III [K00406]
petA (PQ457_01050): ubiquinol-cytochrome c reductase iron-sulfur subunit [K00411; EC 7.1.1.8]
PQ457_01055: cytochrome b/b6 [K00412]
PQ457_01060: cytochrome c1 [K00413]
cydX (PQ457_18265): cytochrome bd-I oxidase subunit CydX [K00424; EC 7.1.1.7]
PQ457_18275: cytochrome ubiquinol oxidase subunit I [K00425; EC 7.1.1.7]
cydB (PQ457_18270): cytochrome d ubiquinol oxidase subunit II [K00426; EC 7.1.1.7]
PQ457_03770: RNA degradosome polyphosphate kinase [K00937; EC 2.7.4.1]
ppa (PQ457_01615): inorganic diphosphatase [K01507; EC 3.6.1.1]
atpA (PQ457_07320): F0F1 ATP synthase subunit alpha [K02111; EC 7.1.2.2, 7.2.2.1]
atpD (PQ457_07310): F0F1 ATP synthase subunit beta [K02112; EC 7.1.2.2, 7.2.2.1]
PQ457_07305: ATP synthase F1 subunit epsilon [K02114]
PQ457_02135: heme o synthase [K02257; EC 2.5.1.141]
PQ457_15395: COX15/CtaA family protein [K02259; EC 1.17.99.9]
ctaD (PQ457_02130): cytochrome c oxidase subunit I [K02274; EC 7.1.1.9]
coxB (PQ457_02125): cytochrome c oxidase subunit II [K02275; EC 7.1.1.9]
PQ457_02150: cytochrome c oxidase subunit 3 [K02276; EC 7.1.1.9]
cyoA (PQ457_05210): ubiquinol oxidase subunit II [K02297; EC 7.1.1.3]
cyoB (PQ457_05205): cytochrome o ubiquinol oxidase subunit I [K02298; EC 7.1.1.3]
cyoC (PQ457_05200): cytochrome o ubiquinol oxidase subunit III [K02299]
cyoD (PQ457_05195): cytochrome o ubiquinol oxidase subunit IV [K02300]
PQ457_13905: c-type cytochrome [K08738]

This pathway is Oxidative phosphorylation - Novosphingobium humi.
KEGG pathway nhum00190
Class: Metabolism > Energy metabolism

Modules complete in this genome
Cytochrome c oxidase, cbb3-type (M00156)
Cytochrome bd ubiquinol oxidase (M00153)
NADH:quinone oxidoreductase, prokaryotes (M00144)
Succinate dehydrogenase, prokaryotes (M00149)
Cytochrome bc1 complex respiratory unit (M00151)
Cytochrome c oxidase, prokaryotes (M00155)
Cytochrome o ubiquinol oxidase (M00417)
F-type ATPase, prokaryotes and chloroplasts (M00157)
